Organism: SAR202 cluster bacterium JH1073, genome GCA_029593915.1 (Chloroflexota); 5 of 6 orthologous groups of one pathway present.

- GlnA, Glutamine synthetase (COG0174; EC 6.3.1.2): GKO48_11950 (WFG40291.1, 454 aa), GKO48_13210 (WFG40517.1, 341 aa)
- GltB1, Glutamate synthase domain 1 (COG0067; EC 1.4.1.13): GKO48_11955 (WFG40292.1, 1551 aa)
- GltB2, Glutamate synthase domain 2 (COG0069; EC 1.4.1.13): GKO48_09245 (WFG39796.1, 538 aa), GKO48_11955 (WFG40292.1, 1551 aa)
- GltB3, Glutamate synthase domain 3 (COG0070; EC 1.4.1.13): GKO48_11955 (WFG40292.1, 1551 aa)
- GltD, NADPH-dependent glutamate synthase small chain (COG0493; EC 1.4.1.13): GKO48_11960 (WFG40293.1, 497 aa)
Not found in this genome: GdhA (COG0334)

Pathway or system: Glutamine biosynthesis.
